A KEGG organism pathway
Organism: Paenalkalicoccus suaedae (Prokaryotes > Bacteria > Bacilli > Paenalkalicoccus)
Derived from the reference map by orthology, which does not show that the pathway is active here.

Reactions:
* Chloroacetic acid => Glycolate. Chloroacetic acid + H2O <=> Glycolate + Hydrochloric acid (R05287, EC 3.8.1.2). Catalysed by 2-haloacid dehalogenase: FLK61_25030.
* 4-Chlorocatechol => 5-Chloro-2-hydroxymuconic semialdehyde. 4-Chlorocatechol + Oxygen <=> 5-Chloro-2-hydroxymuconic semialdehyde (R05406, EC 1.13.11.2). Catalysed by catechol 2,3-dioxygenase: FLK61_25400.

Name of this pathway: Chlorocyclohexane and chlorobenzene degradation - Paenalkalicoccus suaedae
KEGG pathway psua00361
Class: Metabolism > Xenobiotics biodegradation and metabolism
